Lysine degradation - Lysobacter sp. TY2-98
KEGG pathway lyt00310
Organism: Lysobacter sp. TY2-98 (Prokaryotes > Bacteria > other Gammaproteobacteria > Lysobacter)
Genes are placed on KEGG's reference pathway by orthology. The organism may not use every step.
Class: Metabolism > Amino acid metabolism

[Reactions]
- Glutaryl-CoA => Crotonoyl-CoA. Glutaryl-CoA + Electron-transferring flavoprotein <=> Crotonoyl-CoA + Reduced electron-transferring flavoprotein + CO2 (R02488, EC 1.3.8.6). Catalysed by glutaryl-CoA dehydrogenase: DWG18_04485.
- Crotonoyl-CoA => (S)-3-Hydroxybutanoyl-CoA. (S)-3-Hydroxybutanoyl-CoA <=> Crotonoyl-CoA + H2O (R03026, EC 4.2.1.17). Catalysed by 3-hydroxyacyl-CoA dehydrogenase / enoyl-CoA hydratase / 3-hydroxybutyryl-CoA epimerase: DWG18_08445.
- (S)-3-Hydroxybutanoyl-CoA <=> Acetoacetyl-CoA. (S)-3-Hydroxybutanoyl-CoA + NAD+ <=> Acetoacetyl-CoA + NADH + H+ (R01975, EC 1.1.1.35). Catalysed by 3-hydroxyacyl-CoA dehydrogenase / enoyl-CoA hydratase / 3-hydroxybutyryl-CoA epimerase: DWG18_08445.
- Acetoacetyl-CoA => Acetyl-CoA. 2 Acetyl-CoA <=> CoA + Acetoacetyl-CoA (R00238, EC 2.3.1.9). Catalysed by acetyl-CoA C-acetyltransferase: DWG18_14270, DWG18_07870.
- L-2-Aminoadipate 6-semialdehyde <=> L-2-Aminoadipate (R13037). Catalysed by L-aminoadipate-semialdehyde dehydrogenase: DWG18_08280.
- [Dihydrolipoyllysine-residue succinyltransferase] S-glutaryldihydrolipoyllysine => Glutaryl-CoA. Glutaryl-CoA + Enzyme N6-(dihydrolipoyl)lysine <=> CoA + [Dihydrolipoyllysine-residue succinyltransferase] S-glutaryldihydrolipoyllysine (R02571, EC 2.3.1.61). Catalysed by 2-oxoglutarate dehydrogenase E2 component (dihydrolipoamide succinyltransferase): sucB (DWG18_05985).
- Enzyme N6-(dihydrolipoyl)lysine => Enzyme N6-(lipoyl)lysine. Enzyme N6-(dihydrolipoyl)lysine + NAD+ <=> Enzyme N6-(lipoyl)lysine + NADH + H+ (R07618, EC 1.8.1.4). Catalysed by dihydrolipoyl dehydrogenase: lpdA (DWG18_05990), lpdA (DWG18_10950).
